Organism: Mus musculus (translated from human by orthology)
Evidence: text mining, prediction, high-throughput screens or automatic expansion of pathway diagrams; not curated as such by hand

Text-mined or predicted regulation:
Transcription factors without a cited paper, each regulates transcription of [this gene product]: Cebpa, Ctcf, Egr1, Foxa1, Gata2, Gata3, Hnf4a, Spi1, Stat1, Tfap2c [PAZAR, DoRothEA confidence D]; Fos [JASPAR, PAZAR, DoRothEA confidence C]; Rara [ReMap, DoRothEA confidence D]

Target: Lonrf3
Identifier: Q9D4H7
Protein name: LON peptidase N-terminal domain and RING finger protein 3